L-valine biosynthesis in Alteromonas portus

Class: Amino-acid biosynthesis. Proteins placed by automatic annotation (unreviewed entries).

Sub-pathway: L-valine from pyruvate
Step 1 of 4: acetolactate synthase (EC 2.2.1.6). Genes: ilvN (E5672_18055, A0A4U0Z609), E5672_18060 (A0A4U0ZGJ4)
  2 pyruvate + H(+) = (2S)-2-acetolactate + CO2 [RHEA:25249]
Step 2 of 4: ketol-acid reductoisomerase (NADP(+)) (EC 1.1.1.86); ketol-acid reductoisomerase [NAD(P)(+)] (EC 1.1.1.383). Genes: ilvC (E5672_12235, A0A4U0ZA28)
  (2R)-2,3-dihydroxy-3-methylbutanoate + NADP(+) = (2S)-2-acetolactate + NADPH + H(+) [RHEA:22068]
  (2R,3R)-2,3-dihydroxy-3-methylpentanoate + NADP(+) = (S)-2-ethyl-2-hydroxy-3-oxobutanoate + NADPH + H(+) [RHEA:13493]
Step 3 of 4: dihydroxy-acid dehydratase (EC 4.2.1.9). Genes: ilvD (E5672_12255, A0A4U0ZGT0)
  (2R)-2,3-dihydroxy-3-methylbutanoate = 3-methyl-2-oxobutanoate + H2O [RHEA:24809]
  (2R,3R)-2,3-dihydroxy-3-methylpentanoate = (S)-3-methyl-2-oxopentanoate + H2O [RHEA:27694]
Step 4 of 4: branched-chain-amino-acid transaminase (EC 2.6.1.42). Genes: E5672_18670 (A0A4V5NMV5)
  L-valine + 2-oxoglutarate = 3-methyl-2-oxobutanoate + L-glutamate [RHEA:24813]
  L-isoleucine + 2-oxoglutarate = (S)-3-methyl-2-oxopentanoate + L-glutamate [RHEA:24801]
  L-leucine + 2-oxoglutarate = 4-methyl-2-oxopentanoate + L-glutamate [RHEA:18321]
